Organism: Coniochaeta ligniaria NRRL 30616. Proteins placed by automatic annotation (unreviewed entries).

Member. Genes: CONLIGDRAFT_698543 (A0A1J7JW87)
  ATP + H2O = ADP + phosphate + H(+) [RHEA:13065]
Other members. Genes: MEF1 (CONLIGDRAFT_634391, A0A1J7IKS0)

Pathway: polypeptide chain elongation (protein biosynthesis) in Coniochaeta ligniaria NRRL 30616.
